Nitrogen metabolism in Leptospira wolffii serovar Khorat str Khorat H2
Subsystem of EMBL GEMs Leptospira wolffii serovar Khorat str Khorat H2, a genome-scale metabolic model of Leptospira wolffii serovar Khorat str Khorat H2. It holds 7 reactions and 4 genes.
The model file names no subsystems; reactions are grouped by the subsystem or pathway that their identifiers have in BiGG, VMH, KEGG or MetaCyc, so a group may be only a fragment of its pathway.

- Allantoin + H2O => Allantoate + H+ in the cytosol. Allantoinase (EC 3.5.2.5), encoded by WP_016546399.1.
- 2-Oxoglutarate + L-Glutamine + 2 H+ + 2 Reduced ferredoxin => 2 L-Glutamate + 2 Oxidized ferredoxin in the cytosol. L-glutamate ferredoxin oxidoreductase (EC 1.4.7.1), encoded by WP_016544453.1.
- CO2 + H2O <=> Carbonic acid in the cytosol. Carboxylic acid dissociation, encoded by WP_016547141.1.
- 2 H+ + Nitrate + 2 Reduced ferredoxin => H2O + Nitrite + 2 Oxidized ferredoxin in the cytosol. Ferredoxin-nitrate reductase (EC 1.7.7.2), encoded by WP_016545233.1.
- 4 H+ [cytosol] + Nitrate [cytosol] + 2 Ferrocytochrome C [cytosol] => H2O [cytosol] + Nitrite [cytosol] + 2 H+ [periplasm] + 2 Ferricytochrome c [cytosol]. Nitrate reductase (Cytochrome c) periplasmic, no gene assigned.
- 3 Menaquinol 8 [cytosol] + 2 H+ [periplasm] + Nitrite [periplasm] => 3 Menaquinone 8 [cytosol] + 2 H2O [periplasm] + Ammonium [periplasm]. Nitrite Reductase (Menaquinole-8, periplasm), no gene assigned.
- 2 H+ + H2O + (-)-Ureidoglycolate => CO2 + Glyoxylate + 2 Ammonium in the cytosol. Ureidoglycolate hydrolase (EC 3.5.3.19), no gene assigned.